Nucleotide salvage pathway in Acidaminococcus massiliensis Marseille P2828
Subsystem of AGORA2 Acidaminococcus massiliensis Marseille P2828, a genome-scale metabolic model of Acidaminococcus massiliensis Marseille P2828, version 2.01. It holds 4 reactions and 4 genes.

- Adenine + 5-Phospho-alpha-D-ribose 1-diphosphate => AMP + Diphosphate in the cytosol. Adenine Phosphoribosyltransferase (EC 2.4.2.7, 2.4.2.8), encoded by BQ2657_RS01760.
- Guanine + 5-Phospho-alpha-D-ribose 1-diphosphate => GMP + Diphosphate in the cytosol. Guanine Phosphoribosyltransferase (EC 2.4.2.22, 2.4.2.7, 2.4.2.8), encoded by hpt.
- Hypoxanthine + 5-Phospho-alpha-D-ribose 1-diphosphate => IMP + Diphosphate in the cytosol. Hypoxanthine Phosphoribosyltransferase (Hypoxanthine) (EC 2.4.2.8), encoded by hpt.
- 5-Phospho-alpha-D-ribose 1-diphosphate + uracil => Diphosphate + UMP in the cytosol. uracil phosphoribosyltransferase (EC 2.4.2.9), encoded by pyrR and upp.

Genes: BQ2657_RS01760, hpt, pyrR, upp